# Pyrimidine metabolism - Duncaniella dubosii
KEGG pathway ddb00240
Organism: Duncaniella dubosii (Prokaryotes > Bacteria > Bacteroidota > Duncaniella)
Derived from the reference map by orthology, which does not show that the pathway is active here.
Class: Metabolism > Nucleotide metabolism

De novo pyrimidine biosynthesis, glutamine (+ PRPP) => UMP (module M00051, complete in this genome):
1. L-Glutamine => Carbamoyl phosphate. 2 ATP + L-Glutamine + HCO3- + H2O <=> 2 ADP + Orthophosphate + L-Glutamate + Carbamoyl phosphate (R00575, EC 6.3.5.5). Catalysed by carbamoyl-phosphate synthase large subunit: carB (E7747_02695), E7747_10470; carbamoyl-phosphate synthase small subunit: E7747_02700.
2. Carbamoyl phosphate => N-Carbamoyl-L-aspartate. Carbamoyl phosphate + L-Aspartate <=> Orthophosphate + N-Carbamoyl-L-aspartate (R01397, EC 2.1.3.2). Catalysed by aspartate carbamoyltransferase catalytic subunit: pyrB (E7747_01080); aspartate carbamoyltransferase regulatory subunit: E7747_01075.
3. N-Carbamoyl-L-aspartate <=> (S)-Dihydroorotate. (S)-Dihydroorotate + H2O <=> N-Carbamoyl-L-aspartate (R01993, EC 3.5.2.3). Catalysed by dihydroorotase: E7747_06395.
4. (S)-Dihydroorotate <=> Orotate. (S)-Dihydroorotate + NAD+ <=> Orotate + H+ + NADH (R01869, EC 1.3.1.14). Catalysed by dihydroorotate dehydrogenase electron transfer subunit: E7747_00295; dihydroorotate dehydrogenase (NAD+) catalytic subunit: E7747_00300.
5. Orotate + 5-Phospho-alpha-D-ribose 1-diphosphate <=> Orotidine 5'-phosphate. Orotidine 5'-phosphate + Diphosphate <=> Orotate + 5-Phospho-alpha-D-ribose 1-diphosphate (R01870, EC 2.4.2.10). Catalysed by orotate phosphoribosyltransferase: E7747_04175.
6. Orotidine 5'-phosphate => UMP. Orotidine 5'-phosphate <=> UMP + CO2 (R00965, EC 4.1.1.23). Catalysed by orotidine-5'-phosphate decarboxylase: pyrF (E7747_10325).

Pyrimidine ribonucleotide biosynthesis, UMP => UDP/UTP,CDP/CTP (module M00052, complete in this genome):
1. UMP <=> UDP. ATP + UMP <=> ADP + UDP (R00158, EC 2.7.4.22). Catalysed by uridylate kinase: E7747_05330.
2. UDP <=> UTP. ATP + UDP <=> ADP + UTP (R00156, EC 2.7.4.6). Catalysed by nucleoside-diphosphate kinase: E7747_06200.
3. UTP => CTP. ATP + UTP + Ammonia <=> ADP + Orthophosphate + CTP (R00571, EC 6.3.4.2). Catalysed by CTP synthase: E7747_05470. Alternatively: ATP + UTP + L-Glutamine + H2O <=> ADP + Orthophosphate + CTP + L-Glutamate (R00573, EC 6.3.4.2). Catalysed by CTP synthase: E7747_05470.
4. CTP <=> CDP. ATP + CDP <=> ADP + CTP (R00570, EC 2.7.4.6). Catalysed by nucleoside-diphosphate kinase: E7747_06200.

Pyrimidine deoxyribonucleotide biosynthesis, UDP => dTTP (module M00938, partly present):
1. UDP => dUDP. dUDP + Thioredoxin disulfide + H2O <=> Thioredoxin + UDP (R02018, EC 1.17.4.1). Catalysed by ribonucleoside-diphosphate reductase alpha chain: E7747_10795, E7747_13510.
2. dUDP <=> dUTP. ATP + dUDP <=> ADP + dUTP (R02331, EC 2.7.4.6). Catalysed by nucleoside-diphosphate kinase: E7747_06200.
3. dUTP => dUMP. dUTP + H2O <=> dUMP + Diphosphate (R02100, EC 3.6.1.23). Catalysed by dUTP diphosphatase: E7747_07020, E7747_10975.
4. dUMP => dTMP. dUMP + 5,10-Methylenetetrahydrofolate <=> Dihydrofolate + dTMP (R02101, EC 2.1.1.45). Catalysed by thymidylate synthase: E7747_11875.
5. dTMP => dTDP. Reaction R02094. No gene is listed for this step.
6. dTDP <=> dTTP. ATP + dTDP <=> ADP + dTTP (R02093, EC 2.7.4.6). Catalysed by nucleoside-diphosphate kinase: E7747_06200.

Deoxyribonucleotide biosynthesis, ADP/GDP/CDP/UDP => dATP/dGTP/dCTP/dUTP (module M00053, partly present):
1. ADP => dADP. dADP + Thioredoxin disulfide + H2O <=> Thioredoxin + ADP (R02017, EC 1.17.4.1). Catalysed by ribonucleoside-diphosphate reductase alpha chain: E7747_10795, E7747_13510.
2. dADP => dATP. ATP + dADP <=> ADP + dATP (R01137, EC 2.7.4.6). Catalysed by nucleoside-diphosphate kinase: E7747_06200.
3. New starting compound: GDP => dGDP. dGDP + Thioredoxin disulfide + H2O <=> GDP + Thioredoxin (R02019, EC 1.17.4.1). Catalysed by ribonucleoside-diphosphate reductase alpha chain: E7747_10795, E7747_13510.
4. dGDP => dGTP. ATP + dGDP <=> ADP + dGTP (R01857, EC 2.7.4.6). Catalysed by nucleoside-diphosphate kinase: E7747_06200.
5. New starting compound: CDP => dCDP. dCDP + Thioredoxin disulfide + H2O <=> Thioredoxin + CDP (R02024, EC 1.17.4.1). Catalysed by ribonucleoside-diphosphate reductase alpha chain: E7747_10795, E7747_13510.
6. dCDP <=> dCTP. ATP + dCDP <=> ADP + dCTP (R02326, EC 2.7.4.6). Catalysed by nucleoside-diphosphate kinase: E7747_06200.
7. New starting compound: UDP => dUDP. Reaction R02018 (E7747_10795, E7747_13510), as in step 1 of module M00938.
8. dUDP <=> dUTP. Reaction R02331 (E7747_06200), as in step 2 of module M00938.

Further reactions:
Uracil => UMP. UMP + Diphosphate <=> Uracil + 5-Phospho-alpha-D-ribose 1-diphosphate (R00966, EC 2.4.2.9). Catalysed by uracil phosphoribosyltransferase: E7747_09410.
UMP => Uridine. UMP + H2O <=> Uridine + Orthophosphate (R00963, EC 3.1.3.5). Catalysed by 5'/3'-nucleotidase: surE (E7747_15175); 5'-nucleotidase / UDP-sugar diphosphatase: E7747_08315.
Uridine => UMP. ATP + Uridine <=> ADP + UMP (R00964, EC 2.7.1.48). Catalysed by uridine kinase: E7747_00670, E7747_05050.
Uridine => UMP. UTP + Uridine <=> UDP + UMP (R00967). Catalysed by uridine kinase: E7747_00670, E7747_05050.
Uridine => UMP. GTP + Uridine <=> GDP + UMP (R00968, EC 2.7.1.48). Catalysed by uridine kinase: E7747_00670, E7747_05050.
Uridine => UMP. ITP + Uridine <=> IDP + UMP (R00970). Catalysed by uridine kinase: E7747_00670, E7747_05050.
Uridine <=> Uracil. Uridine + Orthophosphate <=> Uracil + alpha-D-Ribose 1-phosphate (R01876, EC 2.4.2.3). Catalysed by uridine phosphorylase: E7747_06770.
Uridine => UMP. dGTP + Uridine <=> dGDP + UMP (R01880). Catalysed by uridine kinase: E7747_00670, E7747_05050.
Uridine => UMP. dTTP + Uridine <=> dTDP + UMP (R02097). Catalysed by uridine kinase: E7747_00670, E7747_05050.
Uridine => UMP. dCTP + Uridine <=> dCDP + UMP (R02327). Catalysed by uridine kinase: E7747_00670, E7747_05050.
Uridine => UMP. dUTP + Uridine <=> dUDP + UMP (R02332). Catalysed by uridine kinase: E7747_00670, E7747_05050.
dUMP => Deoxyuridine. dUMP + H2O <=> Deoxyuridine + Orthophosphate (R02102, EC 3.1.3.5). Catalysed by 5'/3'-nucleotidase: surE; 5'-nucleotidase / UDP-sugar diphosphatase: E7747_08315.
Deoxyuridine => dUMP. ATP + Deoxyuridine <=> ADP + dUMP (R02099, EC 2.7.1.21). Catalysed by thymidine kinase: E7747_13100.
Deoxyuridine <=> Uracil. Deoxyuridine + Orthophosphate <=> Uracil + 2-Deoxy-D-ribose 1-phosphate (R02484, EC 2.4.2.3). Catalysed by uridine phosphorylase: E7747_06770.
dTMP => Thymidine. dTMP + H2O <=> Thymidine + Orthophosphate (R01569, EC 3.1.3.5). Catalysed by 5'/3'-nucleotidase: surE; 5'-nucleotidase / UDP-sugar diphosphatase: E7747_08315.
Thymidine => dTMP. ATP + Thymidine <=> ADP + dTMP (R01567, EC 2.7.1.21). Catalysed by thymidine kinase: E7747_13100.
dTTP => dTMP. dTTP + H2O <=> dTMP + Diphosphate (R11323, EC 3.6.1.-). Catalysed by nucleoside triphosphate pyrophosphatase: maf (E7747_01620).
UTP => UMP. UTP + H2O <=> UMP + Diphosphate (R00662, EC 3.6.1.-). Catalysed by nucleoside triphosphate pyrophosphatase: maf.
UTP => dUTP. UTP + Formate <=> dUTP + CO2 + H2O (R11635, EC 1.1.98.6). Catalysed by ribonucleoside-triphosphate reductase (formate): E7747_12735.
CTP => CMP. CTP + H2O <=> CMP + Diphosphate (R00515, EC 3.6.1.-). Catalysed by nucleoside triphosphate pyrophosphatase: maf.
Cytidine => CMP. ATP + Cytidine <=> ADP + CMP (R00513, EC 2.7.1.48). Catalysed by uridine kinase: E7747_00670, E7747_05050.
CMP => Cytidine. CMP + H2O <=> Cytidine + Orthophosphate (R00511, EC 3.1.3.5). Catalysed by 5'/3'-nucleotidase: surE; 5'-nucleotidase / UDP-sugar diphosphatase: E7747_08315.
Cytidine => CMP. UTP + Cytidine <=> UDP + CMP (R00516). Catalysed by uridine kinase: E7747_00670, E7747_05050.
CMP <=> CDP. ATP + CMP <=> ADP + CDP (R00512, EC 2.7.4.25). Catalysed by CMP/dCMP kinase: E7747_14160.
dCMP => dUMP. dCMP + H2O <=> dUMP + Ammonia (R01663, EC 3.5.4.12). Catalysed by dCMP deaminase: E7747_08355.
dCMP => Deoxycytidine. dCMP + H2O <=> Deoxycytidine + Orthophosphate (R01664, EC 3.1.3.5). Catalysed by 5'/3'-nucleotidase: surE; 5'-nucleotidase / UDP-sugar diphosphatase: E7747_08315.
dCMP <=> dCDP. ATP + dCMP <=> ADP + dCDP (R01665, EC 2.7.4.25). Catalysed by CMP/dCMP kinase: E7747_14160.
2'-Deoxy-5-hydroxymethylcytidine-5'-diphosphate => 2'-Deoxy-5-hydroxymethylcytidine-5'-triphosphate. 2'-Deoxy-5-hydroxymethylcytidine-5'-diphosphate + ATP <=> 2'-Deoxy-5-hydroxymethylcytidine-5'-triphosphate + ADP (R00139, EC 2.7.4.6). Catalysed by nucleoside-diphosphate kinase: E7747_06200.
Cytidine => CMP. GTP + Cytidine <=> GDP + CMP (R00517, EC 2.7.1.48). Catalysed by uridine kinase: E7747_00670, E7747_05050.
Cytidine => CMP. dATP + Cytidine <=> dADP + CMP (R01548). Catalysed by uridine kinase: E7747_00670, E7747_05050.
Cytidine => CMP. dGTP + Cytidine <=> dGDP + CMP (R02091). Catalysed by uridine kinase: E7747_00670, E7747_05050.
Cytidine => CMP. dCTP + Cytidine <=> dCDP + CMP (R02371). Catalysed by uridine kinase: E7747_00670, E7747_05050.
Cytidine => CMP. dUTP + Cytidine <=> dUDP + CMP (R02372). Catalysed by uridine kinase: E7747_00670, E7747_05050.
CTP => dCTP. CTP + Formate <=> dCTP + CO2 + H2O (R11636, EC 1.1.98.6). Catalysed by ribonucleoside-triphosphate reductase (formate): E7747_12735.
2',3'-Cyclic UMP => 3'-UMP. 2',3'-Cyclic UMP + H2O <=> 3'-UMP (R03538, EC 3.1.4.16). Catalysed by 2',3'-cyclic-nucleotide 2'-phosphodiesterase / 3'-nucleotidase: E7747_13110.
3'-UMP => Uridine. 3'-UMP + H2O <=> Uridine + Orthophosphate (R01877, EC 3.1.3.6). Catalysed by 2',3'-cyclic-nucleotide 2'-phosphodiesterase / 3'-nucleotidase: E7747_13110; 5'/3'-nucleotidase: surE.
2',3'-Cyclic CMP => 3'-CMP. 2',3'-Cyclic CMP + H2O <=> 3'-CMP (R03929, EC 3.1.4.16). Catalysed by 2',3'-cyclic-nucleotide 2'-phosphodiesterase / 3'-nucleotidase: E7747_13110.
3'-CMP => Cytidine. 3'-CMP + H2O <=> Cytidine + Orthophosphate (R02370, EC 3.1.3.6). Catalysed by 2',3'-cyclic-nucleotide 2'-phosphodiesterase / 3'-nucleotidase: E7747_13110; 5'/3'-nucleotidase: surE.

Modules complete in this genome:
De novo pyrimidine biosynthesis, glutamine (+ PRPP) => UMP (M00051)
Pyrimidine ribonucleotide biosynthesis, UMP => UDP/UTP,CDP/CTP (M00052)
